L-kynurenine degradation in Cryobacterium cryoconiti

Class: Amino-acid degradation. Proteins placed by automatic annotation (unreviewed entries).

Sub-pathway: L-alanine and anthranilate from L-kynurenine
Step 1 of 1: kynureninase (EC 3.7.1.3). Genes: E3T49_05180 (A0A4Y8JWJ6)
  3-hydroxy-L-kynurenine + H2O = 3-hydroxyanthranilate + L-alanine + H(+) [RHEA:25143]
  L-kynurenine + H2O = anthranilate + L-alanine + H(+) [RHEA:16813]
